Organism: Aureliella helgolandensis. Proteins placed by automatic annotation (unreviewed entries).

Sub-pathway: dUMP from dCTP
Step 1 of 1: dCTP deaminase (dUMP-forming) (EC 3.5.4.30). Genes: dcd (Q31a_27480, A0A518G764)
  dCTP + 2 H2O = dUMP + NH4(+) + diphosphate [RHEA:19205]

Pathway: dUMP biosynthesis (pyrimidine metabolism) in Aureliella helgolandensis.
